MapMan bin: Cytoskeleton organisation > microfilament network > actin polymerisation > formin actin filament elongation factor activities > group-II formin
Species: Brachypodium distachyon
Database: MapMan bin assignment (PLAZA 5.0)
Identifier: 20.2.2.6.2
Parent bin: Cytoskeleton organisation > microfilament network > actin polymerisation > formin actin filament elongation factor activities

Genes assigned to this bin (5):
- LOC100825940 (formin-like protein 7)
- LOC100832636 (formin-like protein 6)
- LOC100833447 (formin-like protein 12)
- LOC100834057 (formin-like protein 5)
- LOC100837757 (formin-like protein 3)
